Acinetobacter baumannii WKA02

Carbohydrate-active enzymes of this genome, by CAZy family (locus or protein name [GenBank protein]).
Taxonomy ID: 470
Lineage: cellular organisms; Bacteria; Pseudomonadati; Pseudomonadota; Gammaproteobacteria; Moraxellales; Moraxellaceae; Acinetobacter; Acinetobacter calcoaceticus/baumannii complex
Glycoside Hydrolases (GH) in 16 proteins; GlycosylTransferases (GT) in 21 proteins; Carbohydrate Esterases (CE) in 3 proteins; Carbohydrate-Binding Modules (CBM) in 4 proteins

GH3 (1): B7L35_09745 [ARG39104.1]
GH23 (5): B7L35_16400 [ARG40316.1]; B7L35_05690 (fragment) [ARG38364.1]; B7L35_11340 [ARG40808.1]; B7L35_16380 [ARG40313.1]; B7L35_14735 [ARG40022.1]
GH23+CBM50+CBM50+CBM50+CBM50+CBM50+CBM50+CBM50+CBM50 (1): B7L35_06465 [ARG38506.1]
GH25 (1): B7L35_11295 [ARG39387.1]
GH103 (2): B7L35_12355 [ARG39578.1]; B7L35_17820 [ARG40581.1]
GH108 (3): B7L35_01080 [ARG37495.1]; B7L35_05650 [ARG40775.1]; B7L35_05315 [ARG38294.1]
GHnc (2): B7L35_16855 [ARG40400.1]; B7L35_17815 [ARG40580.1]
GT2 (6): B7L35_15105 [ARG40083.1]; B7L35_07015 [ARG38609.1]; B7L35_18295 [ARG40667.1]; B7L35_17070 [ARG40440.1]; B7L35_16560 [ARG40345.1]; B7L35_18665 (fragment) [ARG40740.1]
GT4 (4): B7L35_11890 [ARG39496.1]; B7L35_10060 [ARG39164.1]; B7L35_15110 [ARG40084.1]; B7L35_09735 [ARG39102.1]
GT19 (1): B7L35_03010 [ARG37860.1]
GT20 (1): B7L35_08290 [ARG38846.1]
GT25 (1): B7L35_15120 [ARG40086.1]
GT28 (1): B7L35_13140 [ARG39723.1]
GT30 (1): B7L35_13260 [ARG39747.1]
GT32 (1): B7L35_15130 [ARG40088.1]
GT51 (3): B7L35_06790 [ARG38564.1]; B7L35_17995 [ARG40614.1]; B7L35_13860 [ARG39855.1]
GT119 (2): B7L35_17825 [ARG40582.1]; B7L35_10985 [ARG39328.1]
CE4 (1): B7L35_13065 [ARG39708.1]
CE4+GH153 (1): B7L35_07020 [ARG38610.1]
CE11 (1): B7L35_13170 [ARG39729.1]
CBM50 (3): B7L35_17350 [ARG40494.1]; B7L35_11410 [ARG39404.1]; B7L35_08205 [ARG38829.1]